# Pathways in cancer - Tachyglossus aculeatus (Australian echidna) (part 1 of 2)
KEGG pathway tacu05200
Organism: Tachyglossus aculeatus (Australian echidna) (Eukaryotes > Animals > Mammals > Monotremata)
The steps and any description are KEGG's general ones. This genome's genes are matched to them by orthology.
Only part of this genome's gene assignments is listed here.
Class: Human Diseases > Cancer: overview

[Interactions and regulation (reference wiring, genes placed by orthology)]
- Testosterone activates AR.
- Dihydrotestosterone activates AR.
- The complex of AR + HSP90AA1/HSP90AB1/HSP90B1 activates AR.
- Progesterone/Flutamide/Estradiol-17beta activates AR.
- Cholesterol binds SHH.
- SHH inhibits PTCH1.
- PTCH1 inhibits SMO.
- SMO activates SUFU.
- SUFU has lost its interaction with GLI2/GLI3.
- GLI2/GLI3 induces expression of BMP2/BMP4, WNT1 group (WNT1, WNT2B, WNT2, WNT4, WNT5B, WNT5A, WNT6, WNT7B, WNT7A, WNT8A, WNT9A, WNT10A, WNT10B, WNT11, WNT16), HHIP and PTCH1/PTCH2.
- JAG1/JAG2 activates NOTCH1 group (NOTCH1, NOTCH2, NOTCH3, NOTCH4).
- NOTCH1 group induces expression of ERBB2, HES4/HES1/119928924 [HES5], HEYL/HEY1/HEY2 and FLT4.
- DLL4/DLL1/DLL3 activates NOTCH1 group.
- Fumarate inhibits EGLN3/EGLN1/EGLN2.
- EGLN3/EGLN1/EGLN2 has lost its interaction with EPAS1.
- EPAS1 induces expression of SLC2A1, VEGFA/VEGFC/VEGFD, PDGFB, TGFB1/TGFB2/TGFB3 and TGFA.
- EPAS1 binds ARNT/ARNT2 and EP300/CREBBP.
- The complex of ELOB + ELOC + VHL + CUL2 + RBX1 has lost its interaction with EPAS1.
- Acrolein inhibits KEAP1.
- KEAP1 inhibits NFE2L2.
- NFE2L2 induces expression of HMOX1, NQO1, GSTP1 and TXNRD1/TXNRD2/TXNRD3.
- 4-Hydroxynonenal inhibits KEAP1.
- Superoxide inhibits KEAP1.
- Hydrogen peroxide inhibits KEAP1.
- Hydroperoxyl radical inhibits KEAP1.
- Hydroxyl radical inhibits KEAP1.
- CASP9 activates CASP3/CASP7/119939056 [CASP7].
- FASLG activates FAS.
- FAS activates FADD.
- FADD activates 119930999 [CASP8].
- 119930999 [CASP8] activates BID.
- TGFB1/TGFB2/TGFB3 activates the complex of TGFBR1 + TGFBR2.
- The complex of TGFBR1 + TGFBR2 has lost its interaction with SMAD2/SMAD3.
- SMAD2/SMAD3 binds SMAD4.
- CASP3 activates DCC.
- DCC has lost its interaction with the complex of CASP9 + APPL1.
- The complex of CASP9 + APPL1 has lost its interaction with CASP3.
- KIF7 binds SUFU.
- Nitric oxide inhibits KEAP1.
- BCL2L1 inhibits BAX and BAK1.
- PMAIP1 inhibits BCL2.
- BCL2 inhibits BAX.
- BAD inhibits BCL2.
- BBC3 inhibits BCL2.
- BCL2L11 inhibits BCL2.
- MECOM/119926530 [MECOM] activates the complex of CTBP2/CTBP1 + HDAC1/HDAC2.
- WNT1 group activates the complex of FZD1 group (FZD1, FZD7, FZD2, FZD3, FZD4, FZD8, FZD5, FZD6, FZD9, FZD10) + LRP6.
- The complex of FZD1 group + LRP6 activates DVL3/DVL1/DVL2.
- DVL3/DVL1/DVL2 inhibits GSK3B.
- GSK3B has lost its interaction with CTNNB1.
- CTNNB1 activates TCF7 group (TCF7, TCF7L1, TCF7L2, LEF1).
- TCF7 group induces expression of MYC and CCND1.
- F2 activates F2R group (F2R, F2RL3, LPAR1, LPAR3, LPAR4, LPAR5, LPAR6, AGTR1) and CXCR4.
- AGT activates F2R group and CXCR4.
- 119925247 [FRAT2] binds DVL3/DVL1/DVL2.
- RUNX1/MECOM/119926530 [MECOM] activates the complex of CTBP2/CTBP1 + HDAC1/HDAC2.
- Prostaglandin E2 activates PTGER1 group (PTGER1, PTGER2, PTGER3, PTGER4).
- CXCL12 activates CXCR4.
- 1-Acyl-sn-glycerol 3-phosphate activates F2R group and CXCR4.
- 119948077 [CDKN2A] has lost its interaction with MDM2.
- MDM2 inhibits TP53.
- TP53 has lost its interaction with CDKN1A, GADD45A/GADD45B, BAK1, POLK, BAX and DDB2.
- CDKN1A inhibits the complex of CCND1/CCND2/CCND3 + CDK6.
- The complex of CCND1/CCND2/CCND3 + CDK6 phosphorylates RB1.
- RB1 dissociates from E2F1/E2F2/E2F3.
- COL4A5 group (COL4A5, COL4A6, COL4A3, COL4A4, COL4A1, COL4A2, LAMA1, LAMA2, LAMA5, LAMA3, LAMA4, LAMB1, LAMB2, LAMB3, LAMC1, LAMC2, LAMC3, FN1, 119941812 [COL4A], 119950313 [LAMB2]) activates the complex of ITGB1 + ITGA2 group (ITGA2, ITGA2B, ITGA3, ITGA6, ITGAV).
- The complex of ITGB1 + ITGA2 group activates PTK2.
- PTK2 activates PIK3CB group (PIK3CB, PIK3CD, PIK3CA, PIK3R1, PIK3R2, 119939968 [PIK3R1_2_3]).
- PIK3CB group activates Phosphatidylinositol-3,4,5-trisphosphate.
- Phosphatidylinositol-3,4,5-trisphosphate activates AKT1/AKT3/AKT2.
- AKT1/AKT3/AKT2 inhibits GSK3B, CASP9, BAD, FOXO1, CDKN1B and CDKN1A by phosphorylation.
- AKT1/AKT3/AKT2 activates CHUK/IKBKB/IKBKG, MTOR and MDM2 by phosphorylation.
- CHUK/IKBKB/IKBKG phosphorylates NFKBIA.
- NFKBIA dissociates from NFKB1 group (NFKB1, NFKB2, RELA, 119941757 [RELA]).
- NFKB1 group induces expression of PTGS2, NOS2, BCL2, XIAP/BIRC7/119941365 [BIRC2_3], BCL2L1, TRAF2 group (TRAF2, TRAF3, TRAF4, TRAF5, TRAF6) and CCND1.
- MTOR activates RPS6KB1/RPS6KB2 by phosphorylation.
- BAD inhibits BCL2L1.
- F2 activates BDKRB1/BDKRB2/EDNRA.
- BDKRB1/BDKRB2/EDNRA activates GNAQ/GNA11/119946744 [GNA11].
- GNAQ/GNA11/119946744 [GNA11] activates PLCB2 group (PLCB2, PLCB1, PLCB4, PLCB3).
- PLCB2 group activates D-myo-Inositol 1,4,5-trisphosphate, Diacylglycerol and Calcium cation.
- Calcium cation activates RASGRP1 group (RASGRP1, RASGRP2, RASGRP3, RASGRP4).
- RASGRP1 group activates KRAS/HRAS/NRAS.
- KRAS/HRAS/NRAS activates ARAF/BRAF/RAF1, PIK3CB group, RASSF1 and RALGDS.
- ARAF/BRAF/RAF1 activates MAP2K1/MAP2K2 by phosphorylation.
- MAP2K1/MAP2K2 activates MAPK3 by phosphorylation.
- MAPK3 activates JUN, FOS, MYC, ETS1 and RPS6KA5 by phosphorylation.
- MYC induces expression of VEGFA/VEGFC/VEGFD, MMP2/119941393 [MMP1] and CCND1.
- FOS induces expression of VEGFA/VEGFC/VEGFD, MMP2/119941393 [MMP1] and CCND1.
- JUN induces expression of VEGFA/VEGFC/VEGFD, MMP2/119941393 [MMP1] and CCND1.
- RPS6KA5 induces expression of MYC.
- ETS1 induces expression of VEGFA/VEGFC/VEGFD, MMP2/119941393 [MMP1] and CCND1.
- RASSF1 has lost its interaction with STK4 and CCND1.
- RALGDS activates RALA/RALB and RAC1 group (RAC1, RAC2, RAC3, RHOA, 119929709 [RHOA]).
- RAC1 group acts indirectly on MAPK8/MAPK10/MAPK9.
- RALA/RALB activates RALBP1 and PLD1/PLD2.
- PLD1/PLD2 activates Phosphatidate.
- RALBP1 inhibits CDC42 group (CDC42, RAC1, RAC2, RAC3).
- Diacylglycerol activates PRKCA/PRKCB/PRKCG and RASGRP1 group.
- KNG1 activates BDKRB1/BDKRB2/EDNRA.
- EDN1 activates BDKRB1/BDKRB2/EDNRA.
- BCR/ABL1 activates STAT5B and GRB2.
- BCR/ABL1 activates the complex of CRK/CRKL/119943490 [CRK] + CBL by phosphorylation.
- The complex of CRK/CRKL/119943490 [CRK] + CBL activates PIK3CB group.
- STAT5B induces expression of BCL2L1 and PIM1/PIM2.
- GRB2 activates SOS1/SOS2.
- SOS1/SOS2 activates KRAS/HRAS/NRAS.
- PTEN has lost its interaction with Phosphatidylinositol-3,4,5-trisphosphate.
- NKX3-1 has lost its interaction with AKT1/AKT3/AKT2.
- 119948077 [CDKN2A] has lost its interaction with the complex of CCND1/CCND2/CCND3 + CDK6.
- TERT activates DNA.
- The complex of MYC + MAX inhibits ZBTB17.
- The complex of MYC + MAX induces expression of CKS1B/119922937 [CKS1].
- ZBTB17 induces expression of 119948082 [CDKN2B].
- 119948082 [CDKN2B] inhibits the complex of CCND1/CCND2/CCND3 + CDK6.
- CKS1B/119922937 [CKS1] activates the complex of SKP2 + SKP1/CUL1/RBX1.
- The complex of SKP2 + SKP1/CUL1/RBX1 inhibits CDKN1B.
- CDKN1B inhibits the complex of CDK2 + CCNE2/CCNE1.
- The complex of CDK2 + CCNE2/CCNE1 phosphorylates RB1.
- AGT activates BDKRB1/BDKRB2/EDNRA.
- IL6 group (IL6, IL7, IL12A, IL12B, IL13, IL15, IL23A, EPO, IFNG, 119947609 [IL2], 119947800 [IFNA], 119948164 [IFNA], 119948206 [IFNA]) activates IL2RA group (IL2RA, IL2RB, IL2RG, IL4R, CSF2RB, IL5RA, IL6R, IL6ST, IL7R, IL12RB1, IL12RB2, IL13RA1, IL15RA, IL23R, EPOR, IFNAR1, IFNAR2, IFNGR1, IFNGR2).
- IL2RA group activates JAK1/JAK2/JAK3.
- JAK1/JAK2/JAK3 activates STAT3, STAT1, STAT5B and STAT2/STAT4/STAT6 by phosphorylation.
- STAT3 induces expression of VEGFA/VEGFC/VEGFD.
- STAT1 induces expression of VEGFA/VEGFC/VEGFD.
- TGFA activates EGFR.
- EGFR activates PIK3CB group, JAK1/JAK2/JAK3 and PLCG1/PLCG2.
- PLCG1/PLCG2 activates Diacylglycerol and Calcium cation.
- PRKCA/PRKCB/PRKCG activates ARAF/BRAF/RAF1 and ELK1.
- PRKCA/PRKCB/PRKCG acts indirectly on KRAS/HRAS/NRAS.
- Calcium cation activates PRKCA/PRKCB/PRKCG and CALM1 group (CALM1, CALM2, CALM3, CALML4, 119920928 [CALM], 119921013 [CALM]).
- CALM1 group activates CAMK2A group (CAMK2A, CAMK2G, CAMK2B, CAMK2D).
- CAMK2A group indirectly activates KRAS/HRAS/NRAS.
- PDGFA/PDGFB activates PDGFRB/119921810 [PDGFRA]/119943426 [PDGFRA].
- PDGFRB/119921810 [PDGFRA]/119943426 [PDGFRA] activates PLCG1/PLCG2, GRB2 and PIK3CB group.
- IGF1/IGF2 activates IGF1R.
- IGF1R activates PLCG1/PLCG2, GRB2 and PIK3CB group.
- KITLG activates KIT.
- KIT activates PIK3CB group and GRB2.
- FLT3LG activates FLT3.
- FLT3 activates PIK3CB group and GRB2.
- EGF activates EGFR.
- ERBB2 activates PIK3CB group and JAK1/JAK2/JAK3.
- ALK activates JAK1/JAK2/JAK3 and PIK3CB group.
- ALK indirectly activates KRAS/HRAS/NRAS.
- RASSF5 binds RASSF1.
- HGF activates MET.
- MET activates GRB2.
- FGF1 group (FGF1, FGF22, FGF10, FGF17, FGF16, FGF7, FGF20, FGF8, FGF9, FGF4, FGF3, FGF6, FGF18, FGF23) activates FGFR1/FGFR2/FGFR4.
- FGFR1/FGFR2/FGFR4 activates GRB2.
- NTRK1 group (NTRK1, TPM3, TPR, TFG) acts indirectly on KRAS/HRAS/NRAS.
- RET/CCDC6/NCOA4 acts indirectly on KRAS/HRAS/NRAS.
- RASSF1 has lost its interaction with KRAS/HRAS/NRAS.
- DAPK2 group (DAPK2, DAPK3, 119946714 [DAPK], 119947195 [DAPK]) has lost its interaction with MAPK3.
- PAX8/PPARG binds RXRA/RXRB/RXRG.
- Estradiol-17beta binds the complex of NCOA1/NCOA3 + FOS/JUN/SP1 + ESR1.
- The complex of NCOA1/NCOA3 + FOS/JUN/SP1 + ESR1 induces expression of CCND1, MYC and PPARD.
- ZBTB16/RARA induces expression of JUP and CCNA1/CCNA2.
- JUP induces expression of PPARD, MYC and CCND1.
- JUP binds TCF7 group.
- PML/RARA inhibits SPI1.
- PML/RARA induces expression of JUP and CCNA1/CCNA2.
- SPI1 has lost its interaction with CSF3R and CSF1R.
- RUNX1/RUNX1T1 inhibits SPI1 and CEBPA.
- RUNX1/RUNX1T1 induces expression of JUP.
- RUNX1/RUNX1T1 has lost its interaction with CSF1R.
- CEBPA has lost its interaction with CSF3R, IL6, E2F1/E2F2/E2F3 and MYC.
- RUNX1 has lost its interaction with CSF1R.
- ALK activates PLCG1/PLCG2.
- Retinoate/9-cis-Retinoic acid has lost its interaction with the complex of RARB + RXRA/RXRB/RXRG.
- Estradiol-17beta binds ESR1.

[Genes]
- WNT2B (119930998): wingless-type MMTV integration site family, member 2 [K00182]
- WNT2 (119933596): wingless-type MMTV integration site family, member 2 [K00182]
- NQO1 (119934270): NAD(P)H dehydrogenase (quinone) [K00355; EC 1.6.5.2]
- WNT4 (119928761): wingless-type MMTV integration site family, member 4 [K00408]
- WNT5B (119946566): wingless-type MMTV integration site family, member 5 [K00444]
- WNT5A (119950434): wingless-type MMTV integration site family, member 5 [K00444]
- WNT6 (119927829): wingless-type MMTV integration site family, member 6 [K00445]
- HMOX1 (119936843): heme oxygenase 1 [K00510; EC 1.14.14.18]
- WNT7B (119936981): wingless-type MMTV integration site family, member 7 [K00572]
- WNT7A (119950472): wingless-type MMTV integration site family, member 7 [K00572]
- WNT8A (119949623): protein Wnt-8a [K00714]
- PIK3CB (119925316): phosphatidylinositol-4,5-bisphosphate 3-kinase catalytic subunit alpha/beta/delta [K00922; EC 2.7.1.153]
- PIK3CD (119928657): phosphatidylinositol-4,5-bisphosphate 3-kinase catalytic subunit alpha/beta/delta [K00922; EC 2.7.1.153]
- PIK3CA (119950473): phosphatidylinositol-4,5-bisphosphate 3-kinase catalytic subunit alpha/beta/delta [K00922; EC 2.7.1.153]
- WNT9A (119936060): wingless-type MMTV integration site family, member 9 [K01064]
- PTEN (119925457): phosphatidylinositol-3,4,5-trisphosphate 3-phosphatase and dual-specificity protein phosphatase PTEN [K01110; EC 3.1.3.16, 3.1.3.48, 3.1.3.67]
- PLD1 (119930507): phospholipase D1/2 [K01115; EC 3.1.4.4]
- PLD2 (119947042): phospholipase D1/2 [K01115; EC 3.1.4.4]
- PLCG1 (119931346): phosphatidylinositol phospholipase C, gamma-1 [K01116; EC 3.1.4.11]
- F2 (119943713): coagulation factor II (thrombin) [K01313; EC 3.4.21.5]
- WNT10A (119929954): wingless-type MMTV integration site family, member 10 [K01357]
- WNT10B (119933406): wingless-type MMTV integration site family, member 10 [K01357]
- WNT11 (119941458): wingless-type MMTV integration site family, member 11 [K01384]
- 119941393: matrix metalloproteinase-1 (interstitial collagenase) [K01388; EC 3.4.24.7]
- MMP2 (119935057): matrix metalloproteinase-2 (gelatinase A) [K01398; EC 3.4.24.24]
- WNT16 (119933624): wingless-type MMTV integration site family, member 16 [K01558]
- FH (119940931): fumarate hydratase, class II [K01679; EC 4.2.1.2]
- APAF1 (119936780): apoptotic protease-activating factor [K02084]
- APC (119948753): adenomatosis polyposis coli protein [K02085]
- APC2 (119950110): adenomatosis polyposis coli protein [K02085]
- CDK6 (119922872): cyclin-dependent kinase 6 [K02091; EC 2.7.11.22]
- CTNNB1 (119950402): catenin beta 1 [K02105]
- AXIN1 (119942725): axin 1 [K02157]
- BAD (119943754): Bcl-2-antagonist of cell death [K02158]
- BAX (119933361): apoptosis regulator BAX [K02159]
- BCL2 (119948810): apoptosis regulator Bcl-2 [K02161]
- 119920928: calmodulin [K02183]
- 119921013: calmodulin [K02183]
- CALM1 (119927533): calmodulin [K02183]
- CALM2 (119932203): calmodulin [K02183]
- CALM3 (119945714): calmodulin [K02183]
- CALML4 (119945936): calmodulin [K02183]
- CASP3 (119935767): caspase 3 [K02187; EC 3.4.22.56]
- CDK2 (119933180): cyclin-dependent kinase 2 [K02206; EC 2.7.11.22]
- 119922937: cyclin-dependent kinase regulatory subunit CKS1 [K02219]
- CKS1B (119947278): cyclin-dependent kinase regulatory subunit CKS1 [K02219]
- FZD2 (119934629): frizzled 2 [K02235]
- FZD3 (119949371): frizzled 3 [K02329]
- DVL3 (119924435): segment polarity protein dishevelled [K02353]
- DVL1 (119928310): segment polarity protein dishevelled [K02353]
- DVL2 (119947068): segment polarity protein dishevelled [K02353]
- FZD4 (119941626): frizzled 4 [K02354]
- FADD (119943567): FAS-associated death domain protein [K02373]
- FZD8 (119936302): frizzled 5/8 [K02375]
- FZD5 (119945391): frizzled 5/8 [K02375]
- FZD6 (119926878): frizzled 6 [K02376]
- FZD1 (119922509): frizzled 1/7 [K02432]
- FZD7 (119930756): frizzled 1/7 [K02432]
- NFKB1 (119947659): nuclear factor NF-kappa-B p105 subunit [K02580]
- NOTCH1 (119927294): Notch 1 [K02599]
- TCF7 (119950320): transcription factor 7 [K02620]
- 119939968: phosphoinositide-3-kinase regulatory subunit alpha/beta/delta [K02649]
- PIK3R1 (119944606): phosphoinositide-3-kinase regulatory subunit alpha/beta/delta [K02649]
- PIK3R2 (119950141): phosphoinositide-3-kinase regulatory subunit alpha/beta/delta [K02649]
- PRKCA (119937530): classical protein kinase C alpha type [K02677; EC 2.7.11.13]
- ETS1 (119934286): C-ets-1 [K02678]
- HRAS (119943939): GTPase HRas [K02833]
- FZD9 (119939480): frizzled 9/10 [K02842]
- FZD10 (119942304): frizzled 9/10 [K02842]
- LRP6 (119934187): low density lipoprotein receptor-related protein 5/6 [K03068]
- GSK3B (119938249): glycogen synthase kinase 3 beta [K03083; EC 2.7.11.26]
- SKP1 (119950275): S-phase kinase-associated protein 1 [K03094]
- 119925247: frequently rearranged in advanced T-cell lymphomas 2 [K03096]
- SOS1 (119919742): son of sevenless [K03099]
- SOS2 (119936718): son of sevenless [K03099]
- TRAF2 (119946463): TNF receptor-associated factor 2 [K03173; EC 2.3.2.27]
- TRAF3 (119945836): TNF receptor-associated factor 3 [K03174]
- TRAF6 (119943574): TNF receptor-associated factor 6 [K03175; EC 2.3.2.27]
- NTRK1 (119947138): neurotrophic tyrosine kinase receptor type 1 [K03176; EC 2.7.10.1]
- WNT1 (119932911): wingless-type MMTV integration site family, member 1 [K03209]
- CUL1 (119940125): cullin 1 [K03347]
- POLK (119944686): DNA polymerase kappa [K03511; EC 2.7.7.7]
- RBX1 (119937248): E3 ubiquitin-protein ligase RBX1 [K03868; EC 2.3.2.32]
- CUL2 (119936318): cullin 2 [K03870]
- VHL (119950470): von Hippel-Lindau disease tumor supressor [K03871]
- ELOC (119945479): elongin-C [K03872]
- ELOB (119934612): elongin-B [K03873]
- SKP2 (119925839): F-box and leucine-rich repeat protein 1 (S-phase kinase-associated protein 2) [K03875]
- KNG1 (119933256): kininogen [K03898]
- F2R (119944791): coagulation factor II (thrombin) receptor [K03914]
- BDKRB1 (119931500): bradykinin receptor B1 [K03915]
- BDKRB2 (119930347): bradykinin receptor B2 [K03916]
- HSP90AA1 (119924523): molecular chaperone HtpG [K04079]
- HSP90AB1 (119940694): molecular chaperone HtpG [K04079]
- AGTR1 (119933080): angiotensin II receptor type 1 [K04166]
- CXCR4 (119932284): C-X-C chemokine receptor type 4 [K04189]
- EDNRA (119935761): endothelin receptor type A [K04197]
- F2RL3 (119950011): coagulation factor II (thrombin) receptor-like 3 [K04236]
- PTGER1 (119919519): prostaglandin E receptor 1 [K04258]
- PTGER2 (119937245): prostaglandin E receptor 2 [K04259]
- PTGER3 (119927113): prostaglandin E receptor 3 [K04260]
- PTGER4 (119925627): prostaglandin E receptor 4 [K04261]
- LPAR6 (119941217): lysophosphatidic acid receptor 6 [K04273]
- LPAR4 (119929790): lysophosphatidic acid receptor 4 [K04275]
- LPAR1 (119948030): lysophosphatidic acid receptor 1 [K04289]
- LPAR3 (119926945): lysophosphatidic acid receptor 3 [K04294]
- PRKACB (119927388): protein kinase A [K04345; EC 2.7.11.11]
- PRKACA (119950232): protein kinase A [K04345; EC 2.7.11.11]
- GNA12 (119941783): guanine nucleotide-binding protein subunit alpha-12 [K04346]
- GNG12 (119933708): guanine nucleotide-binding protein G(I)/G(S)/G(O) subunit gamma-12 [K04347]
- GNG14 (119949559): guanine nucleotide-binding protein G(I)/G(S)/G(O) subunit gamma-12 [K04347]
- RASGRP1 (119920999): RAS guanyl-releasing protein 1 [K04350]
- EGF (119935692): epidermal growth factor [K04357]
- FGF22 (119919749): fibroblast growth factor [K04358]
- FGF10 (119925594): fibroblast growth factor [K04358]
- FGF17 (119928501): fibroblast growth factor [K04358]
- FGF16 (119929967): fibroblast growth factor [K04358]
- FGF7 (119931556): fibroblast growth factor [K04358]
- FGF20 (119935868): fibroblast growth factor [K04358]
- FGF8 (119938530): fibroblast growth factor [K04358]
- FGF9 (119941443): fibroblast growth factor [K04358]
- FGF4 (119943976): fibroblast growth factor [K04358]
- FGF3 (119943986): fibroblast growth factor [K04358]
- FGF6 (119946529): fibroblast growth factor [K04358]
- FGF18 (119949833): fibroblast growth factor [K04358]
- PDGFA (119942594): platelet-derived growth factor subunit A [K04359]
- EGFR (119940123): epidermal growth factor receptor [K04361; EC 2.7.10.1]
- FGFR1 (119928140): fibroblast growth factor receptor 1 [K04362; EC 2.7.10.1]
- 119921810: LOW QUALITY PROTEIN: platelet-derived growth factor receptor alpha-like [K04363; EC 2.7.10.1]
- 119943426: LOW QUALITY PROTEIN: platelet-derived growth factor receptor alpha-like [K04363; EC 2.7.10.1]
- GRB2 (119921987): growth factor receptor-bound protein 2 [K04364]
- BRAF (119933004): B-Raf proto-oncogene serine/threonine-protein kinase [K04365; EC 2.7.11.1]
- RAF1 (119950321): RAF proto-oncogene serine/threonine-protein kinase [K04366; EC 2.7.11.1]
- MAP2K1 (119946061): mitogen-activated protein kinase kinase 1 [K04368; EC 2.7.12.2]
- MAP2K2 (119949207): mitogen-activated protein kinase kinase 2 [K04369; EC 2.7.12.2]
- MAPK3 (119942057): mitogen-activated protein kinase 1/3 [K04371; EC 2.7.11.24]
- ELK1 (119929980): ETS domain-containing protein Elk-1 [K04375]
- MYC (119940161): Myc proto-oncogene protein [K04377]
- FOS (119925518): proto-oncogene protein c-fos [K04379]
- AXIN2 (119937660): axin 2 [K04385]
- TGFBR2 (119940832): TGF-beta receptor type-2 [K04388; EC 2.7.11.30]
- FASLG (119938602): tumor necrosis factor ligand superfamily member 6 [K04389]
- FAS (119925640): tumor necrosis factor receptor superfamily member 6 [K04390]
- RAC1 (119941935): Ras-related C3 botulinum toxin substrate 1 [K04392]
- CDC42 (119928210): cell division control protein 42 [K04393]
- CASP7 (119938344): caspase 7 [K04397; EC 3.4.22.60]
- 119939056: caspase 7 [K04397; EC 3.4.22.60]
- 119930999: caspase-8-like [K04398; EC 3.4.22.61]
- CASP9 (119928374): caspase 9 [K04399; EC 3.4.22.62]
- GADD45A (119933210): growth arrest and DNA-damage-inducible protein [K04402]
- GADD45B (119950384): growth arrest and DNA-damage-inducible protein [K04402]
- STK4 (119931503): serine/threonine kinase 4 [K04411]
- CRK (119939208): C-crk adapter molecule crk [K04438]
- CRKL (119942445): C-crk adapter molecule crk [K04438]
- 119943490: C-crk adapter molecule crk [K04438]
- MAPK8 (119925914): mitogen-activated protein kinase 8/9/10 (c-Jun N-terminal kinase) [K04440; EC 2.7.11.24]
- MAPK10 (119947643): mitogen-activated protein kinase 8/9/10 (c-Jun N-terminal kinase) [K04440; EC 2.7.11.24]
- MAPK9 (119949288): mitogen-activated protein kinase 8/9/10 (c-Jun N-terminal kinase) [K04440; EC 2.7.11.24]
- RPS6KA5 (119931463): ribosomal protein S6 kinase alpha-5 [K04445; EC 2.7.11.1]
- JAK2 (119947924): Janus kinase 2 [K04447; EC 2.7.10.2]
- JUN (119933602): transcription factor AP-1 [K04448]
- TP53 (119946776): tumor protein p53 [K04451]
- MAX (119944682): Max protein [K04453]
- AKT1 (119920101): RAC serine/threonine-protein kinase [K04456; EC 2.7.11.1]
- AKT3 (119940742): RAC serine/threonine-protein kinase [K04456; EC 2.7.11.1]
